Methionine biosynthesis in Slackia heliotrinireducens DSM 20476

Genome GCF_000023885.1 (Actinomycetota); 7 of 10 orthologous groups present.

- ThrA, Homoserine dehydrogenase (COG0460; EC 1.1.1.3): SHEL_RS12960 (WP_012799733.1, 440 aa)
- MetA, Homoserine O-succinyltransferase (COG1897; EC 2.3.1.46): SHEL_RS07360 (WP_012798624.1, 304 aa)
- MetC, Cystathionine gamma-synthase (COG0626; EC 2.5.1.48): SHEL_RS13405 (WP_012799816.1, 407 aa)
- MET17, O-acetylhomoserine sulfhydrylase (COG2873; EC 2.5.1.49): SHEL_RS02360 (WP_012797650.1, 430 aa), SHEL_RS07365 (WP_012798625.1, 425 aa)
- MetH1, Methionine synthase I (cobalamin-dependent), methyltransferase domain (COG0646; EC 2.1.1.13): SHEL_RS07250 (WP_012798602.1, 296 aa), SHEL_RS11530 (WP_012799458.1, 820 aa)
- MetH2, Methionine synthase I, cobalamin-binding domain (COG1410; EC 2.1.1.13): SHEL_RS11530 (WP_012799458.1, 820 aa)
- MetK, S-adenosylmethionine synthetase (COG0192; EC 2.5.1.6): SHEL_RS04835 (WP_012798128.1, 420 aa)
Not found in this genome: MET2 (COG2021), MetE (COG0620), MetK2 (COG1812)
